Chlorophyll degradation in Penicillium brasilianum

Class: Porphyrin-containing compound metabolism. Proteins placed by automatic annotation (unreviewed entries).

Other members. Genes: PMG11_05281 (A0A0F7VHX9)
